Lysine degradation I

Organism: Citrus sinensis
Source: Plant Reactome R-CSI-1119446; GO: L-lysine catabolic process (GO:0019477)

Inferred computationally, by protein orthology, from the curated rice pathway; names of forms and residue numbers follow that pathway's proteins.

Parent pathway: Amino acid catabolism

Steps:

(1) Lysine decarboxylase
L-Lys => CO2 + cadaverine
Compartment: cytosol
Catalyst: adenosinemethionine decarboxylase with lysine decarboxylase activity, lysine decarboxylase activity (EC 4.1.1.18)
Where:
  L-Lys = L-lysinium(1+)
  adenosinemethionine decarboxylase with lysine decarboxylase activity = any of Homologues of adenosinemethionine decarboxylase (LOC_Os04g42090), Homologues of adenosinemethionine decarboxylase (LOC_Os09g25625)
  Homologues of adenosinemethionine decarboxylase (LOC_Os04g42090) = any of orange1.1g039582m, orange1.1g035670m, orange1.1g019411m
  Homologues of adenosinemethionine decarboxylase (LOC_Os09g25625) = any of orange1.1g039582m, orange1.1g035670m, orange1.1g019411m

Members (3): orange1.1g019411m, orange1.1g035670m, orange1.1g039582m